# Protein biosynthesis > organelle machinery > mitochondrial ribosome biogenesis > mitochondrial tRNA import system

Organism: Arabidopsis thaliana
Source: MapMan bin assignment (MapMan store resource 532)

Protein biosynthesis > organelle machinery > mitochondrial ribosome biogenesis > mitochondrial tRNA import system > import factor (TRIC) (2):
- AT3G49560 (Mitochondrial import inner membrane translocase subunit Tim17/Tim22/Tim23 family protein)
- AT5G24650 (Mitochondrial import inner membrane translocase subunit Tim17/Tim22/Tim23 family protein)

Identifier: 17.6.1.5
Parent bin: Protein biosynthesis > organelle machinery > mitochondrial ribosome biogenesis
Child terms with annotated genes: Protein biosynthesis > organelle machinery > mitochondrial ribosome biogenesis > mitochondrial tRNA import system > import factor (TRIC) (2)
